Alpha-glycerophosphate cycle in Anopheles minimus

Class: Phospholipid metabolism. Proteins placed by automatic annotation (unreviewed entries).

Member: glycerol-3-phosphate dehydrogenase (NAD(+)) (EC 1.1.1.8). Genes: AMIN010216 (A0A182WIL2)
  sn-glycerol 3-phosphate + NAD(+) = dihydroxyacetone phosphate + NADH + H(+) [RHEA:11092]
